N(7)-methylguanine-tRNA biosynthesis in Halopolyspora algeriensis

Class: tRNA modification. Proteins placed by automatic annotation (unreviewed entries).

Member: tRNA (guanine(46)-N(7))-methyltransferase (EC 2.1.1.33). Genes: trmB (DFQ14_101479, A0A368VZ06)
  guanosine(46) in tRNA + S-adenosyl-L-methionine = N(7)-methylguanosine(46) in tRNA + S-adenosyl-L-homocysteine [RHEA:42708]
